Organism: Aspergillus ruber CBS 135680. Proteins placed by automatic annotation (unreviewed entries).

Sub-pathway: N-acetyl-alpha-D-glucosamine 1-phosphate from alpha-D-glucosamine 6-phosphate (route I)
Step 1 of 2: glucosamine-phosphate N-acetyltransferase (EC 2.3.1.4). Genes: EURHEDRAFT_497035 (A0A017SJ18), EURHEDRAFT_408008 (A0A017SR83)
  D-glucosamine 6-phosphate + acetyl-CoA = N-acetyl-D-glucosamine 6-phosphate + CoA + H(+) [RHEA:10292]
Step 2 of 2: phosphoacetylglucosamine mutase (EC 5.4.2.3). Genes: EURHEDRAFT_407345 (A0A017SQY9)
  N-acetyl-alpha-D-glucosamine 1-phosphate = N-acetyl-D-glucosamine 6-phosphate [RHEA:23804]

Sub-pathway: alpha-D-glucosamine 6-phosphate from D-fructose 6-phosphate
Step 1 of 1: glutamine--fructose-6-phosphate transaminase (isomerizing) (EC 2.6.1.16). Genes: EURHEDRAFT_379216 (A0A017S8W7)
  D-fructose 6-phosphate + L-glutamine = D-glucosamine 6-phosphate + L-glutamate [RHEA:13237]

Pathway: UDP-N-acetyl-alpha-D-glucosamine biosynthesis (nucleotide-sugar biosynthesis) in Aspergillus ruber CBS 135680.
